NADH dehydrogenase in Gemmatimonas aurantiaca T-27

Genome GCF_000010305.1 (Other_Bacteria); 14 of 15 orthologous groups present.

- NuoB, NADH:ubiquinone oxidoreductase 20 kD subunit (chain B) or related Fe-S oxidoreductase (COG0377; EC 7.1.1.2): GAU_RS12370 (WP_083765620.1, 181 aa)
- NuoD, NADH:ubiquinone oxidoreductase 49 kD subunit (chain D) (COG0649; EC 7.1.1.2): GAU_RS08510 (WP_197526068.1, 435 aa), GAU_RS12360 (WP_015894211.1, 412 aa)
- NuoK, NADH:ubiquinone oxidoreductase subunit 11 or 4L (chain K) (COG0713; EC 7.1.1.2): GAU_RS08475 (WP_012683141.1, 97 aa), GAU_RS12325 (WP_015894204.1, 100 aa)
- NuoA, NADH:ubiquinone oxidoreductase subunit 3 (chain A) (COG0838; EC 7.1.1.2): GAU_RS08525 (WP_012683151.1, 134 aa), GAU_RS12375 (WP_041265508.1, 121 aa)
- NuoJ, NADH:ubiquinone oxidoreductase subunit 6 (chain J) (COG0839; EC 7.1.1.2): GAU_RS08480 (WP_012683142.1, 168 aa), GAU_RS12330 (WP_015894205.1, 169 aa)
- NuoC, NADH:ubiquinone oxidoreductase 27 kD subunit (chain C) (COG0852; EC 7.1.1.2): GAU_RS12365 (WP_083765619.1, 199 aa), GAU_RS22210 (WP_052574325.1, 253 aa)
- NuoH, NADH:ubiquinone oxidoreductase subunit 1 (chain H) (COG1005; EC 7.1.1.2): GAU_RS08490 (WP_083765547.1, 453 aa), GAU_RS12340 (WP_015894207.1, 384 aa)
- NuoN, NADH:ubiquinone oxidoreductase subunit 2 (chain N) (COG1007; EC 7.1.1.2): GAU_RS08460 (WP_012683138.1, 520 aa), GAU_RS12310 (WP_041266531.1, 461 aa)
- NuoM, NADH:ubiquinone oxidoreductase subunit 4 (chain M) (COG1008; EC 7.1.1.2): GAU_RS08465 (WP_052574323.1, 525 aa), GAU_RS12315 (WP_015894202.1, 512 aa)
- NuoL, Membrane H+-translocase/NADH:ubiquinone oxidoreductase subunit 5 (chain L)/Multisubunit Na+/H+ antiporter, MnhA subunit (COG1009; EC 7.1.1.2): GAU_RS08470 (WP_012683140.1, 674 aa), GAU_RS12320 (WP_015894203.1, 631 aa)
- NuoG, NADH dehydrogenase/NADH:ubiquinone oxidoreductase 75 kD subunit (chain G) (COG1034; EC 7.1.1.2): GAU_RS08495 (WP_083765548.1, 526 aa), GAU_RS12345 (WP_015894208.1, 500 aa)
- NuoI, Formate hydrogenlyase subunit 6/NADH:ubiquinone oxidoreductase 23 kD subunit (chain I) (COG1143; EC 7.1.1.2): GAU_RS08485 (WP_197526067.1, 165 aa), GAU_RS12260 (WP_015894191.1, 593 aa), GAU_RS12335 (WP_156799016.1, 213 aa)
- NuoF, NADH:ubiquinone oxidoreductase, NADH-binding 51 kD subunit (chain F) (COG1894; EC 7.1.1.2): GAU_RS08500 (WP_012683146.1, 442 aa), GAU_RS12280 (WP_015894195.1, 520 aa), GAU_RS12350 (WP_197525979.1, 452 aa)
- NuoE, NADH:ubiquinone oxidoreductase 24 kD subunit (chain E) (COG1905; EC 7.1.1.2): GAU_RS08505 (WP_052574324.1, 183 aa), GAU_RS12275 (WP_015894194.1, 166 aa), GAU_RS12355 (WP_231847922.1, 173 aa)
Not found in this genome: NDUFA12 (COG3761)
